MapMan bin: RNA processing > organelle machinery > ribonuclease activities > endoribonuclease (MNU)
Species: Musa acuminata
Database: MapMan bin assignment (PLAZA 5.0)
Identifier: 16.11.1.7
Parent bin: RNA processing > organelle machinery > ribonuclease activities

Genes assigned to this bin (1):
- Ma06_g30990
